Cationic antimicrobial peptide (CAMP) resistance - Candidatus Pelagisphaera phototrophica
KEGG pathway ppht01503
Organism: Candidatus Pelagisphaera phototrophica (Prokaryotes > Bacteria > Verrucomicrobiota > Pelagisphaera)
Derived from the reference map by orthology, which does not show that the pathway is active here.
Class: Human Diseases > Drug resistance: antimicrobial

Cationic antimicrobial peptides (CAMPs) play an important role in host defense against microbial infection and are key components of the innate immune response. These are found among all classes of life ranging from prokaryotes to humans. In addition to the natural peptides, thousands of synthetic variants have been produced. CAMPs weaken the integrity of the bacterial inner and outer membranes and subsequently kill bacterial cells. On the other hand, bacteria have developed a number of mechanisms against CAMPs. These resistance mechanisms include decreased affinity to CAMPs by substitution of anionic cell surface constituents with cationic molecules; biosynthesis and crosslinking of cell envelope components; external trapping mechanisms that bind or neutralize the CAMPs by direct secretion of proteins, or the release of CAMPs binding molecules from the host cell surface; membrane efflux pumps; and production of peptidases.

## Interactions and regulation (reference wiring, genes placed by orthology)
- Key: -> activation, -| inhibition, => induced expression, =| repressed expression, --- binding, -+- dissociation, ..> indirect effect, -/- lost interaction, ... state change.
- GA004_05220 [acrA]/GA004_06530 [acrA] --- GA004_03655 [acrB]/GA004_05225 [acrB]/GA004_06535 [acrB]
- the complex of GA004_05220 [acrA]/GA004_06530 [acrA] + GA004_03655 [acrB]/GA004_05225 [acrB]/GA004_06535 [acrB] --- GA004_05230 [tolC]/GA004_11810 [tolC]
- lpxA -> KDO2-lipid A

## Genes
- GA004_05960: trypsin-like peptidase domain-containing protein [K04771; EC 3.4.21.107]
- GA004_02430: peptidylprolyl isomerase [K03767; EC 5.2.1.8]
- GA004_05220: efflux RND transporter periplasmic adaptor subunit [K03585]
- GA004_06530: efflux RND transporter periplasmic adaptor subunit [K03585]
- GA004_03655: efflux RND transporter permease subunit [K18138]
- GA004_05225: efflux RND transporter permease subunit [K18138]
- GA004_06535: efflux RND transporter permease subunit [K18138]
- GA004_05230: TolC family protein [K12340]
- GA004_11810: TolC family protein [K12340]
- lpxA (GA004_03700): acyl-ACP--UDP-N-acetylglucosamine O-acyltransferase [K00677; EC 2.3.1.129]
- lpxA (GA004_11755): acyl-ACP--UDP-N-acetylglucosamine O-acyltransferase [K00677; EC 2.3.1.129]
